Triacylglycerol biosynthesis in Blastococcus aggregatus

Class: Glycerolipid metabolism. Proteins placed by automatic annotation (unreviewed entries).

Member: diacylglycerol O-acyltransferase (EC 2.3.1.20). Genes: SAMN05660748_2303 (A0A285V634), SAMN05660748_2332 (A0A285V650), SAMN05660748_1594 (A0A285V8R2), SAMN05660748_3639 (A0A285V9Y2)
  an acyl-CoA + a 1,2-diacyl-sn-glycerol = a triacyl-sn-glycerol + CoA [RHEA:10868]
